One subsystem of EMBL GEMs Pseudomonas aestusnigri VGXO14, a genome-scale metabolic model of Pseudomonas aestusnigri VGXO14: 44 reactions and 52 genes.
The model file names no subsystems; reactions are grouped by the subsystem or pathway that their identifiers have in BiGG, VMH, KEGG or MetaCyc, so a group may be only a fragment of its pathway.

reaction | equation | compartment | EC | gene rule | PMID
2 Phosphoglycolate transport inout via proton symport | H+ [extracellular space] + 2-Phosphoglycolate [extracellular space] <=> 2-Phosphoglycolate [cytosol] + H+ [cytosol] | several | - | - | -
4-hydroxy-L-threonine transport | 4-Hydroxy-L-threonine [extracellular space] <=> 4-Hydroxy-L-threonine [periplasm] | several | - | WP_088275101.1 | -
Acetoin transport via ABC system | ATP [cytosol] + H2O [cytosol] + R Acetoin [extracellular space] => ADP [cytosol] + H+ [cytosol] + Phosphate [cytosol] + R Acetoin [cytosol] | several | - | - | -
L-arabinose transport via proton symport | L-Arabinose [extracellular space] + H+ [extracellular space] <=> L-Arabinose [cytosol] + H+ [cytosol] | several | - | WP_088273783.1 | -
Butanesulfonate transport via ABC system | ATP [cytosol] + H2O [cytosol] + Butanesulfonate [extracellular space] => ADP [cytosol] + H+ [cytosol] + Phosphate [cytosol] + Butanesulfonate [cytosol] | several | - | WP_088276280.1 and WP_088277334.1 and WP_088277749.1 | -
Cadminum transport out via antiport | Cadmium [cytosol] + H+ [extracellular space] + Potassium [extracellular space] => H+ [cytosol] + Potassium [cytosol] + Cadmium [extracellular space] | several | - | QUD69_RS07800 | -
Citrate transport in via Mn complex | Citrate [extracellular space] + H+ [extracellular space] + Mn2+ [extracellular space] => Citrate [cytosol] + H+ [cytosol] + Mn2+ [cytosol] | several | - | - | -
Citrate transport in via Ni complex | Citrate [extracellular space] + H+ [extracellular space] + Nickel [extracellular space] => Citrate [cytosol] + H+ [cytosol] + Nickel [cytosol] | several | - | - | -
Citrate transport in via Co complex | Citrate [extracellular space] + Co2+ [extracellular space] + H+ [extracellular space] => Citrate [cytosol] + Co2+ [cytosol] + H+ [cytosol] | several | - | - | -
Copper export via ATPase | ATP [cytosol] + Cu2+ [cytosol] + H2O [cytosol] => ADP [cytosol] + H+ [cytosol] + Phosphate [cytosol] + Cu2+ [extracellular space] | several | 3.6.3.4 | WP_088276674.1 | -
Diacetyl transport out via proton antiport | H+ [extracellular space] + Diacetyl [cytosol] => H+ [cytosol] + Diacetyl [extracellular space] | several | - | - | -
D-alanine transport via proton symport | D-Alanine [extracellular space] + H+ [extracellular space] <=> D-Alanine [cytosol] + H+ [cytosol] | several | - | WP_088274315.1 or WP_088274636.1 or QUD69_RS00585 | -
D-serine transport via proton symport | H+ [extracellular space] + D-Serine [extracellular space] <=> H+ [cytosol] + D-Serine [cytosol] | several | - | QUD69_RS00585 | -
Ethanolamine transport inout via proton symport | Ethanolamine [extracellular space] + H+ [extracellular space] => Ethanolamine [cytosol] + H+ [cytosol] | several | - | WP_088273850.1 | -
Ethanesulfonate transport via ABC system | ATP [cytosol] + H2O [cytosol] + Ethanesulfonate [extracellular space] => ADP [cytosol] + H+ [cytosol] + Phosphate [cytosol] + Ethanesulfonate [cytosol] | several | - | WP_088276280.1 and WP_088277334.1 and WP_088277749.1 | -
Iron (II) transport via ABC system | ATP [cytosol] + H2O [cytosol] + Fe2+ [extracellular space] => ADP [cytosol] + Fe2+ [cytosol] + H+ [cytosol] + Phosphate [cytosol] | several | - | WP_088273442.1 | -
Ferric iron uptake, plasma membrane | Fe3+ [extracellular space] => Fe3+ [cytosol] | several | - | WP_088273800.1 and WP_088273801.1 and WP_088273942.1 | -
Glucose 1 phosphate transport via phosphate antiport | 2 Phosphate [cytosol] + D-Glucose 1-phosphate [extracellular space] => D-Glucose 1-phosphate [cytosol] + 2 Phosphate [extracellular space] | several | - | - | -
D-galactonate transport via proton symport, reversible | D-Galactonate [extracellular space] + H+ [extracellular space] <=> D-Galactonate [cytosol] + H+ [cytosol] | several | - | WP_088274284.1 or WP_088277958.1 | -
Na+/glutamate symport | L-Glutamate [extracellular space] + Sodium [extracellular space] => L-Glutamate [cytosol] + Sodium [cytosol] | several | - | WP_088277705.1 | -
Glycine betaine transport via proton symport, reversible | Glycine betaine [extracellular space] + H+ [extracellular space] <=> Glycine betaine [cytosol] + H+ [cytosol] | several | - | WP_088277282.1 | -
Hexadecanoate transport via proton symport | H+ [periplasm] + Hexadecanoate (n-C16:0) [periplasm] => H+ [cytosol] + Hexadecanoate (n-C16:0) [cytosol] | several | - | QUD69_RS11575 or WP_088274192.1 | -
Hexanesulfonate transport via ABC system | ATP [cytosol] + H2O [cytosol] + Hexanesulfonate [extracellular space] => ADP [cytosol] + H+ [cytosol] + Phosphate [cytosol] + Hexanesulfonate [cytosol] | several | - | WP_088276280.1 and WP_088277334.1 and WP_088277749.1 | -
Mercury transport | Hg2+ [extracellular space] <=> Hg2+ [cytosol] | several | - | - | -
Isethionate transport via ABC system | ATP [cytosol] + H2O [cytosol] + Isethionate [extracellular space] => ADP [cytosol] + H+ [cytosol] + Phosphate [cytosol] + Isethionate [cytosol] | several | - | WP_088276280.1 and WP_088277334.1 and WP_088277749.1 | -
Potassium ABC transporter | ATP [cytosol] + H2O [cytosol] + Potassium [extracellular space] => ADP [cytosol] + H+ [cytosol] + Potassium [cytosol] + Phosphate [cytosol] | several | 3.6.3.12 | WP_088277197.1 and WP_088277199.1 and WP_088277201.1 | -
Magnesium transport in/out via permease (no H+) | Magnesium [extracellular space] => Magnesium [cytosol] | several | - | WP_088274529.1 or WP_088276724.1 | -
Methanesulfonate transport via ABC system | ATP [cytosol] + H2O [cytosol] + Methanesulfonate [extracellular space] => ADP [cytosol] + H+ [cytosol] + Methanesulfonate [cytosol] + Phosphate [cytosol] | several | - | WP_088276280.1 and WP_088277334.1 and WP_088277749.1 | -
NADH: quinone oxidoreductas, NQR-type | 4 H+ [cytosol] + Sodium [cytosol] + NADH [cytosol] + Ubiquinone-8 [cytosol] => NAD+ [cytosol] + Ubiquinol-8 [cytosol] + 3 H+ [periplasm] + Sodium [periplasm] | several | - | nqrE and WP_088276482.1 and WP_088276484.1 and WP_088276486.1 and WP_088276488.1 and WP_088276490.1 | -
Sodium proton antiporter (H:NA is 2) | Sodium [cytosol] + 2 H+ [extracellular space] => 2 H+ [cytosol] + Sodium [extracellular space] | several | - | WP_088274025.1 | -
Ammonia ireversible transport (periplasm) | H+ [periplasm] + Ammonium [periplasm] => H+ [cytosol] + Ammonium [cytosol] | several | - | QUD69_RS04030 or WP_088276972.1 | -
Nitrate transport in via proton symport | H+ [extracellular space] + Nitrate [extracellular space] => H+ [cytosol] + Nitrate [cytosol] | several | - | WP_088274307.1 | -
Octadecanoate transport via proton symport | H+ [periplasm] + Octadecanoate (n-C18:0) [periplasm] => H+ [cytosol] + Octadecanoate (n-C18:0) [cytosol] | several | - | WP_088273955.1 | -
Octadecenoate transport via proton symport | H+ [periplasm] + Octadecenoate (n-C18:1) [periplasm] => H+ [cytosol] + Octadecenoate (n-C18:1) [cytosol] | several | - | WP_088273955.1 | -
Phosphate transport in/out via three Na+ symporter | 3 Sodium [extracellular space] + Phosphate [extracellular space] => 3 Sodium [cytosol] + Phosphate [cytosol] | several | - | WP_088275987.1 | -
Ferredoxin:NAD oxidoreductase ( 2 protons traslocation) | 3 H+ [cytosol] + NAD+ [cytosol] + Ferredoxin (reduced form 4:2) [cytosol] => NADH [cytosol] + 2 H+ [extracellular space] + Ferredoxin (oxidized form 4:2) [cytosol] | several | - | WP_088274285.1 and WP_088274286.1 and WP_088274287.1 and WP_088274288.1 and WP_088274289.1 and rsxA | -
Sulfate transport in via proton symport | H+ [extracellular space] + Sulfate [extracellular space] => H+ [cytosol] + Sulfate [cytosol] | several | - | WP_088273486.1 or WP_088277773.1 | -
Sulfur diffusion | Sulfur [extracellular space] <=> Sulfur [cytosol] | several | - | none (spontaneous) | -
Sulfoacetate transport via ABC system | ATP [cytosol] + H2O [cytosol] + Sulfoacetate [extracellular space] => ADP [cytosol] + H+ [cytosol] + Phosphate [cytosol] + Sulfoacetate [cytosol] | several | - | WP_088276280.1 and WP_088277334.1 and WP_088277749.1 | -
Sulfate transport via ABC system | ATP [cytosol] + H2O [cytosol] + Sulfate [extracellular space] => ADP [cytosol] + H+ [cytosol] + Phosphate [cytosol] + Sulfate [cytosol] | several | 3.6.3.25 | WP_088277773.1 or (WP_088278058.1 and WP_088278060.1 and WP_088278062.1 and WP_088278064.1) | -
Taurine transport via ABC system | ATP [cytosol] + H2O [cytosol] + Taurine [extracellular space] => ADP [cytosol] + H+ [cytosol] + Phosphate [cytosol] + Taurine [cytosol] | several | 3.6.3.36 | WP_088276280.1 and WP_088277334.1 and WP_088277749.1 | -
Thiosulfate transport via ABC system | ATP [cytosol] + H2O [cytosol] + Thiosulfate [extracellular space] => ADP [cytosol] + H+ [cytosol] + Phosphate [cytosol] + Thiosulfate [cytosol] | several | 3.6.3.25 | WP_088277773.1 or (WP_088278058.1 and WP_088278060.1 and WP_088278062.1 and WP_088278064.1) | -
Uracil transport in via proton symport | H+ [extracellular space] + Uracil [extracellular space] => H+ [cytosol] + Uracil [cytosol] | several | - | WP_088273169.1 or WP_088275770.1 | -
Zinc transport out via antiport | Zinc [cytosol] + H+ [extracellular space] + Potassium [extracellular space] => H+ [cytosol] + Potassium [cytosol] + Zinc [extracellular space] | several | - | QUD69_RS07800 | -

Genes: WP_088275101.1, WP_088273783.1, WP_088276280.1, WP_088277334.1, WP_088277749.1, QUD69_RS07800, WP_088276674.1, WP_088274315.1, WP_088274636.1, QUD69_RS00585, WP_088273850.1, WP_088273442.1, WP_088273800.1, WP_088273801.1, WP_088273942.1, WP_088274284.1, WP_088277958.1, WP_088277705.1, WP_088277282.1, QUD69_RS11575, WP_088274192.1, WP_088277197.1, WP_088277199.1, WP_088277201.1, WP_088274529.1, WP_088276724.1, nqrE, WP_088276482.1, WP_088276484.1, WP_088276486.1, WP_088276488.1, WP_088276490.1, WP_088274025.1, QUD69_RS04030, WP_088276972.1, WP_088274307.1, WP_088273955.1, WP_088275987.1, WP_088274285.1, WP_088274286.1, WP_088274287.1, WP_088274288.1, WP_088274289.1, rsxA, WP_088273486.1, WP_088277773.1, WP_088278058.1, WP_088278060.1, WP_088278062.1, WP_088278064.1, WP_088273169.1, WP_088275770.1

Subsystem: Transport